Organism: Acidiferrobacter thiooxydans. Proteins placed by automatic annotation (unreviewed entries).

Member: molybdopterin synthase (EC 2.8.1.12). Genes: C4900_10545 (A0A1C2G1F8)
  2 [molybdopterin-synthase sulfur-carrier protein]-C-terminal-Gly-aminoethanethioate + cyclic pyranopterin phosphate + H2O = molybdopterin + 2 [molybdopterin-synthase sulfur-carrier protein]-C-terminal Gly-Gly + 2 H(+) [RHEA:26333]
Member: molybdopterin molybdotransferase (EC 2.10.1.1). Genes: C4900_14815 (A0A368HFP3)
  adenylyl-molybdopterin + molybdate = Mo-molybdopterin + AMP + H(+) [RHEA:35047]
Member: GTP 3',8-cyclase (EC 4.1.99.22). Genes: moaA (C4900_10535, A0A1C2G1D3)
  GTP + AH2 + S-adenosyl-L-methionine = (8S)-3',8-cyclo-7,8-dihydroguanosine 5'-triphosphate + 5'-deoxyadenosine + L-methionine + A + H(+) [RHEA:49576]
Member: cyclic pyranopterin monophosphate synthase (EC 4.6.1.17). Genes: moaC (C4900_10530, A0A1C2G1K8)
  (8S)-3',8-cyclo-7,8-dihydroguanosine 5'-triphosphate = cyclic pyranopterin phosphate + diphosphate [RHEA:49580]
Other members. Genes: moaB (C4900_14810, A0A1C2G012)

Pathway: molybdopterin biosynthesis (cofactor biosynthesis) in Acidiferrobacter thiooxydans.
